Pathway: Chloroalkane and chloroalkene degradation - Geodermatophilus obscurus
KEGG pathway gob00625
Organism: Geodermatophilus obscurus (Prokaryotes > Bacteria > Actinomycetota > Geodermatophilus)
Derived from the reference map by orthology, which does not show that the pathway is active here.
Class: Metabolism > Xenobiotics biodegradation and metabolism

Reactions:
- Formaldehyde => Formate. Formaldehyde + NAD+ + H2O <=> Formate + NADH + H+ (R00604, EC 1.2.1.46). Catalysed by glutathione-independent formaldehyde dehydrogenase: Gobs_2449, Gobs_4986.
- 1,2-Dichloroethane => 2-Chloroethanol. 1,2-Dichloroethane + H2O <=> 2-Chloroethanol + Hydrochloric acid (R05284, EC 3.8.1.5). Catalysed by haloalkane dehalogenase: Gobs_0257.
- 2-Chloroethanol => Chloroacetaldehyde. 2-Chloroethanol + 2 Ferricytochrome c <=> Chloroacetaldehyde + 2 Ferrocytochrome c + 2 H+ (R05285, EC 1.1.2.8). Catalysed by alcohol dehydrogenase (cytochrome c): Gobs_2451.
- Chloroacetaldehyde => Chloroacetic acid. Chloroacetaldehyde + NAD+ + H2O <=> Chloroacetic acid + NADH + H+ (R05286, EC 1.2.1.3). Catalysed by aldehyde dehydrogenase (NAD+): Gobs_4391.
- Chloroacetic acid => Glycolate. Chloroacetic acid + H2O <=> Glycolate + Hydrochloric acid (R05287, EC 3.8.1.2, 3.8.1.3). Catalysed by 2-haloacid dehalogenase: Gobs_4382, Gobs_4920; haloacetate dehalogenase: Gobs_3414.
- trans-1,3-Dichloropropene => trans-3-Chloro-2-propene-1-ol. trans-1,3-Dichloropropene + H2O <=> trans-3-Chloro-2-propene-1-ol + Hydrochloric acid (R05367, EC 3.8.1.5). Catalysed by haloalkane dehalogenase: Gobs_0257.
- trans-3-Chloro-2-propene-1-ol => trans-3-Chloroallyl aldehyde. trans-3-Chloro-2-propene-1-ol + NAD+ <=> trans-3-Chloroallyl aldehyde + NADH + H+ (R05233, EC 1.1.1.1). Catalysed by alcohol dehydrogenase, propanol-preferring: Gobs_3710, Gobs_4903.
- trans-3-Chloroallyl aldehyde => trans-3-Chloroacrylic acid. trans-3-Chloroallyl aldehyde + H2O <=> trans-3-Chloroacrylic acid + 2 H+ (R05237, EC 1.2.1.3). Catalysed by aldehyde dehydrogenase (NAD+): Gobs_4391.
- cis-1,3-Dichloropropene => cis-3-Chloro-2-propene-1-ol. cis-1,3-Dichloropropene + H2O <=> cis-3-Chloro-2-propene-1-ol + Hydrochloric acid (R05368, EC 3.8.1.5). Catalysed by haloalkane dehalogenase: Gobs_0257.
- cis-3-Chloro-2-propene-1-ol => cis-3-Chloroallyl aldehyde. cis-3-Chloro-2-propene-1-ol + NAD+ <=> cis-3-Chloroallyl aldehyde + NADH + H+ (R05234, EC 1.1.1.1). Catalysed by alcohol dehydrogenase, propanol-preferring: Gobs_3710, Gobs_4903.
- cis-3-Chloroallyl aldehyde => cis-3-Chloroacrylic acid. cis-3-Chloroallyl aldehyde + H2O <=> cis-3-Chloroacrylic acid + 2 H+ (R05238, EC 1.2.1.3). Catalysed by aldehyde dehydrogenase (NAD+): Gobs_4391.
